EMBL GEMs Paracoccus tibetensis CGMCC 1 8925: Lipopolysaccharide Biosynthesis / Recycling
Organism: Paracoccus tibetensis CGMCC 1 8925
11 reactions and 10 genes.
The model file names no subsystems; reactions are grouped by the subsystem or pathway that their identifiers have in BiGG, VMH, KEGG or MetaCyc, so a group may be only a fragment of its pathway.

- D-Arabinose 5-phosphate + H2O + Phosphoenolpyruvate → 3-Deoxy-D-manno-octulosonate 8-phosphate + Phosphate in the cytosol. 3-deoxy -D-manno-octulosonic -acid 8-phosphate synthase (EC 2.5.1.55), encoded by WP_090739704.1.
- H2O + 3-Deoxy-D-manno-octulosonate 8-phosphate → 3-Deoxy-D-manno-2-octulosonate + Phosphate in the cytosol. 3-deoxy-manno-octulosonate-8-phosphatase (EC 3.1.3.45), no gene assigned.
- CTP + 3-Deoxy-D-manno-2-octulosonate → CMP-3-deoxy-D-manno-octulosonate + Diphosphate in the cytosol. 3-deoxy-manno-octulosonate cytidylyltransferase (EC 2.7.7.38), encoded by WP_090740934.1.
- CMP-3-deoxy-D-manno-octulosonate + 2,3,2'3'-Tetrakis(beta-hydroxymyristoyl)-D-glucosaminyl-1,6-beta-D-glucosamine 1,4'-bisphosphate → CMP + H+ + KDO-lipid IV(A) in the cytosol. 3-deoxy-D-manno-octulosonic acid transferase (EC 2.4.99.12), encoded by WP_090739507.1 or WP_090746028.1.
- CMP-3-deoxy-D-manno-octulosonate + KDO-lipid IV(A) → CMP + H+ + KDO(2)-lipid IV(A) in the cytosol. 3-deoxy-D-manno-octulosonic acid transferase (EC 2.4.99.13), encoded by WP_090739507.1 or WP_090746028.1.
- (R)-3-Hydroxytetradecanoyl-[acyl-carrier protein] + UDP-N-acetyl-D-glucosamine ⇌ Acyl carrier protein + UDP-3-O-(3-hydroxytetradecanoyl)-N-acetylglucosamine in the cytosol. UDP-N-acetylglucosamine acyltransferase (EC 2.3.1.129), encoded by WP_090745021.1 or (WP_042251881.1 and WP_090745021.1).
- H2O + UDP-3-O-(3-hydroxytetradecanoyl)-N-acetylglucosamine → Acetate + UDP-3-O-(3-hydroxytetradecanoyl)-D-glucosamine in the cytosol. UDP-3-O-acetylglucosamine deacetylase (EC 3.5.1.108), encoded by WP_090740304.1.
- (R)-3-Hydroxytetradecanoyl-[acyl-carrier protein] + UDP-3-O-(3-hydroxytetradecanoyl)-D-glucosamine → Acyl carrier protein + H+ + UDP-2,3-bis(3-hydroxytetradecanoyl)glucosamine in the cytosol. UDP-3-O-(3-hydroxymyristoyl)glucosamine acyltransferase (EC 2.3.1.191), encoded by WP_090741528.1.
- 2,3-Bis(3-hydroxytetradecanoyl)-beta-D-glucosaminyl 1-phosphate + UDP-2,3-bis(3-hydroxytetradecanoyl)glucosamine → H+ + Lipid A Disaccharide + UDP in the cytosol. Lipid A disaccaride synthase (EC 2.4.1.182), encoded by WP_090745280.1.
- ATP + Lipid A Disaccharide → ADP + H+ + 2,3,2'3'-Tetrakis(beta-hydroxymyristoyl)-D-glucosaminyl-1,6-beta-D-glucosamine 1,4'-bisphosphate in the cytosol. Tetraacyldisaccharide 4'kinase (EC 2.7.1.130), encoded by WP_090746031.1.
- H2O + UDP-2,3-bis(3-hydroxytetradecanoyl)glucosamine → 2 H+ + 2,3-Bis(3-hydroxytetradecanoyl)-beta-D-glucosaminyl 1-phosphate + UMP in the cytosol. UDP-sugar hydrolase (EC 3.6.1.54), no gene assigned.